L-lysine biosynthesis via DAP pathway in Thalassobacillus cyri

Class: Amino-acid biosynthesis. Proteins placed by automatic annotation (unreviewed entries).

Sub-pathway: (S)-tetrahydrodipicolinate from L-aspartate
Step 1 of 4: aspartate kinase (EC 2.7.2.4). Genes: SAMN05421743_11332 (A0A1H4FZD7), SAMN05421743_11867 (A0A1H4GVA5)
  L-aspartate + ATP = 4-phospho-L-aspartate + ADP [RHEA:23776]
Step 2 of 4: aspartate-semialdehyde dehydrogenase (EC 1.2.1.11). Genes: asd (SAMN05421743_11333, A0A1H4FYN4)
  L-aspartate 4-semialdehyde + phosphate + NADP(+) = 4-phospho-L-aspartate + NADPH + H(+) [RHEA:24284]
Step 3 of 4: 4-hydroxy-tetrahydrodipicolinate synthase (EC 4.3.3.7). Genes: dapA (SAMN05421743_103225, A0A1H3ZFH4), dapA (SAMN05421743_10466, A0A1H4ADI6), dapA (SAMN05421743_11091, A0A1H4F253), dapA (SAMN05421743_11331, A0A1H4FYK3)
  L-aspartate 4-semialdehyde + pyruvate = (2S,4S)-4-hydroxy-2,3,4,5-tetrahydrodipicolinate + H2O + H(+) [RHEA:34171]
Step 4 of 4: 4-hydroxy-tetrahydrodipicolinate reductase (EC 1.17.1.8). Genes: dapB (SAMN05421743_106133, A0A1H4CPD3)
  (S)-2,3,4,5-tetrahydrodipicolinate + NAD(+) + H2O = (2S,4S)-4-hydroxy-2,3,4,5-tetrahydrodipicolinate + NADH + H(+) [RHEA:35323]
  (S)-2,3,4,5-tetrahydrodipicolinate + NADP(+) + H2O = (2S,4S)-4-hydroxy-2,3,4,5-tetrahydrodipicolinate + NADPH + H(+) [RHEA:35331]

Sub-pathway: LL-2,6-diaminopimelate from (S)-tetrahydrodipicolinate (acetylase route)
Step 1 of 3: tetrahydrodipicolinate N-acetyltransferase (EC 2.3.1.89). Genes: dapH (SAMN05421743_11740, A0A1H4GNB8)
  (S)-2,3,4,5-tetrahydrodipicolinate + acetyl-CoA + H2O = L-2-acetamido-6-oxoheptanedioate + CoA [RHEA:13085]
Step 3 of 3: N-acetyldiaminopimelate deacetylase (EC 3.5.1.47). Genes: SAMN05421743_11741 (A0A1H4GQI3)
  N-acetyl-(2S,6S)-2,6-diaminopimelate + H2O = (2S,6S)-2,6-diaminopimelate + acetate [RHEA:20405]

Sub-pathway: DL-2,6-diaminopimelate from LL-2,6-diaminopimelate
Step 1 of 1: diaminopimelate epimerase (EC 5.1.1.7). Genes: dapF (SAMN05421743_115111, A0A1H4GEU2)
  (2S,6S)-2,6-diaminopimelate = meso-2,6-diaminopimelate [RHEA:15393]

Sub-pathway: L-lysine from DL-2,6-diaminopimelate
Step 1 of 1: diaminopimelate decarboxylase (EC 4.1.1.20). Genes: lysA (SAMN05421743_10650, A0A1H4CGR1)
  meso-2,6-diaminopimelate + H(+) = L-lysine + CO2 [RHEA:15101]
